Isoleucine, leucine, valine biosynthesis in Stomatobaculum F0698

Genome GCF_030644385.1 (Clostridia); 10 of 11 orthologous groups present.

- IlvA, Threonine deaminase (COG1171; EC 4.3.1.19): QU660_RS04270 (WP_304947080.1, 409 aa)
  L-threonine = 2-oxobutanoate + NH4(+)
- IlvB, Acetolactate synthase large subunit (COG0028; EC 2.2.1.6): QU660_RS01445 (WP_304946570.1, 645 aa), QU660_RS07375 (WP_304945885.1, 555 aa), QU660_RS09620 (WP_304946282.1, 540 aa)
  2 pyruvate + H(+) = (2S)-2-acetolactate + CO2
- IlvH, Acetolactate synthase small subunit (COG0440; EC 2.2.1.6): QU660_RS05055 (WP_304945458.1, 167 aa), QU660_RS09615 (WP_304946281.1, 157 aa)
  2 pyruvate + H(+) = (2S)-2-acetolactate + CO2
- IlvC, Ketol-acid reductoisomerase (COG0059; EC 1.1.1.86): QU660_RS05050 (WP_304945457.1, 345 aa)
  (1) (2R)-2,3-dihydroxy-3-methylbutanoate + NADP(+) = (2S)-2-acetolactate + NADPH + H(+). (2) (2R,3R)-2,3-dihydroxy-3-methylpentanoate + NADP(+) = (S)-2-ethyl-2-hydroxy-3-oxobutanoate + NADPH + H(+)
- IlvD, Dihydroxyacid dehydratase (COG0129; EC 4.2.1.9): QU660_RS07380 (WP_304945886.1, 558 aa)
  (2R)-2,3-dihydroxy-3-methylbutanoate = 3-methyl-2-oxobutanoate + H2O
- LeuA, Isopropylmalate synthase (COG0119; EC 2.3.3.13): QU660_RS08600 (WP_304946112.1, 557 aa)
  3-methyl-2-oxobutanoate + acetyl-CoA + H2O = (2S)-2-isopropylmalate + CoA + H(+)
- LeuC, 3-isopropylmalate dehydratase large subunit (COG0065; EC 4.2.1.33): QU660_RS07260 (WP_304945863.1, 415 aa), QU660_RS07270 (WP_304945865.1, 417 aa)
  (2R,3S)-3-isopropylmalate = (2S)-2-isopropylmalate
- LeuD, 3-isopropylmalate dehydratase small subunit (COG0066; EC 4.2.1.33): QU660_RS07265 (WP_304945864.1, 163 aa), QU660_RS07275 (WP_304945866.1, 158 aa)
  (2R,3S)-3-isopropylmalate = (2S)-2-isopropylmalate
- IlvE, Branched-chain amino acid aminotransferase (COG0115; EC 2.6.1.42): QU660_RS06575 (WP_304945736.1, 283 aa)
  L-leucine + 2-oxoglutarate = 4-methyl-2-oxopentanoate + L-glutamate
- AspB, Alanine aminotransferase (COG0436; EC 2.6.1.2): QU660_RS03390 (WP_304947215.1, 399 aa), QU660_RS07865 (WP_304947244.1, 388 aa), QU660_RS08515 (WP_304946096.1, 416 aa)
  L-alanine + 2-oxoglutarate = pyruvate + L-glutamate
Not found in this genome: TyrB (COG1448)
